A KEGG organism pathway
Organism: Leucobacter coleopterorum (Prokaryotes > Bacteria > Actinomycetota > Leucobacter)
Genes are placed on KEGG's reference pathway by orthology. The organism may not use every step.
Only part of this genome's gene assignments is listed here.

Reaction sequence 1 (genes listed for only part of it)
Step 1: Ammonia => L-Glutamine. ATP + L-Glutamate + Ammonia <=> ADP + Orthophosphate + L-Glutamine (R00253, EC 6.3.1.2). Catalysed by glutamine synthetase: glnA (G7066_07420).
Step 2: L-Glutamine => Carbamoyl phosphate. 2 ATP + L-Glutamine + HCO3- + H2O <=> 2 ADP + Orthophosphate + L-Glutamate + Carbamoyl phosphate (R00575, EC 6.3.5.5). Catalysed by carbamoyl-phosphate synthase small subunit: carA (G7066_07630).
Step 3: Carbamoyl phosphate => L-Citrulline. Reaction R01398.
Step 4: L-Citrulline => N-(L-Arginino)succinate. ATP + L-Citrulline + L-Aspartate <=> AMP + Diphosphate + N-(L-Arginino)succinate (R01954, EC 6.3.4.5). Catalysed by argininosuccinate synthase: argG (G7066_09335).
Step 5: N-(L-Arginino)succinate => L-Arginine. N-(L-Arginino)succinate <=> Fumarate + L-Arginine (R01086, EC 4.3.2.1). Catalysed by argininosuccinate lyase: argH (G7066_04100).
Step 6: L-Arginine => CO2 + Ammonia. Reaction R13308.

Further reactions
  L-Glutamine => Ammonia. L-Glutamine + H2O <=> L-Glutamate + Ammonia (R00256, EC 3.5.1.2, 6.3.5.5). Catalysed by glutaminase: glsA (G7066_04465); carbamoyl-phosphate synthase small subunit: carA; phosphoribosylformylglycinamidine synthase subunit PurQ / glutaminase: purQ (G7066_03595).
  2-Oxoglutarate => L-Glutamate. L-Aspartate + 2-Oxoglutarate <=> Oxaloacetate + L-Glutamate (R00355, EC 2.6.1.1). Catalysed by aspartate aminotransferase: G7066_13710.

The pathway described above: Arginine biosynthesis - Leucobacter coleopterorum
KEGG pathway leb00220
Class: Metabolism > Amino acid metabolism
